23S rRNA modification in Virgibacillus halodenitrificans Bac324

Genome GCF_003667805.1 (Bacilli); 7 of 12 orthologous groups present.

- RlmH, 23S rRNA pseudoU1915 N3-methylase RlmH (COG1576; EC 2.1.1.177): D9778_RS16070 (WP_019375812.1, 159 aa)
  pseudouridine(1915) in 23S rRNA + S-adenosyl-L-methionine = N(3)-methylpseudouridine(1915) in 23S rRNA + S-adenosyl-L-homocysteine + H(+)
- RlmK, 23S rRNA G2069 N7-methylase RlmK or C1962 C5-methylase RlmI (COG1092; EC 2.1.1.264): D9778_RS14400 (WP_121615889.1, 398 aa)
  guanosine(2069) in 23S rRNA + S-adenosyl-L-methionine = N(2)-methylguanosine(2069) in 23S rRNA + S-adenosyl-L-homocysteine + H(+)
- RlmL, 23S rRNA G2445 N2-methylase RlmL (COG0116; EC 2.1.1.173): D9778_RS05245 (WP_060678930.1, 377 aa)
  guanosine(2445) in 23S rRNA + S-adenosyl-L-methionine = N(2)-methylguanosine(2445) in 23S rRNA + S-adenosyl-L-homocysteine + H(+)
- RlmN, 23S rRNA A2503 and tRNA A37 adenine C2-methylase RlmN (COG0820; EC 2.1.1.192): D9778_RS17135 (WP_019376471.1, 357 aa)
  (1) adenosine(2503) in 23S rRNA + 2 reduced [2Fe-2S]-[ferredoxin] + 2 S-adenosyl-L-methionine = 2-methyladenosine(2503) in 23S rRNA + 5'-deoxyadenosine + L-methionine + 2 oxidized [2Fe-2S]-[ferredoxin] + S-adenosyl-L-homocysteine. (2) adenosine(37) in tRNA + 2 reduced [2Fe-2S]-[ferredoxin] + 2 S-adenosyl-L-methionine = 2-methyladenosine(37) in tRNA + 5'-deoxyadenosine + L-methionine + 2 oxidized [2Fe-2S]-[ferredoxin] + S-adenosyl-L-homocysteine
- RluA, 23S rRNA- or tRNA-specific pseudouridine synthase RluA (COG0564; EC 5.4.99.28;EC 5.4.99.29): D9778_RS04075 (WP_019376541.1, 304 aa), D9778_RS10890 (WP_060679992.1, 297 aa), D9778_RS12770 (WP_121615724.1, 299 aa)
  uridine(32) in tRNA = pseudouridine(32) in tRNA; uridine(746) in 23S rRNA = pseudouridine(746) in 23S rRNA
- MrnC, 23S rRNA maturation mini-RNase III (COG1939; EC 3.1.26.-): D9778_RS15185 (WP_019375554.1, 132 aa)
- YhaM, 23S rRNA maturation 3'-5' exoribonuclease YhaM (COG3481): D9778_RS11420 (WP_121615609.1, 315 aa), D9778_RS20525 (WP_121616670.1, 319 aa)
Not found in this genome: RlmE (COG0293), RlmF (COG3129), RlmJ (COG2961), RlmM (COG2933), RlhA (COG0826)
